# Protein biosynthesis > mRNA quality control > NMD Nonsense-Mediated Decay > SMG1C protein kinase complex > component SMG8

Organism: Gossypium hirsutum
Source: MapMan bin assignment (PLAZA 5.0)

Genes assigned to this bin (2):
- Gohir.A13G223800
- Gohir.D13G228600

Identifier: 17.3.2.2.2
Parent bin: Protein biosynthesis > mRNA quality control > NMD Nonsense-Mediated Decay > SMG1C protein kinase complex
